XMP biosynthesis via de novo pathway in Flaviaestuariibacter flavus

Class: Purine metabolism. Proteins placed by automatic annotation (unreviewed entries).

Sub-pathway: XMP from IMP
Step 1 of 1: IMP dehydrogenase (EC 1.1.1.205). Genes: guaB (EPD60_13445, A0A4R1B817)
  IMP + NAD(+) + H2O = XMP + NADH + H(+) [RHEA:11708]
